Organism: Suillus luteus UH-Slu-Lm8-n1. Proteins placed by automatic annotation (unreviewed entries).

Other members. Genes: CY34DRAFT_81385 (A0A0D0BBJ4)

Pathway: purine nucleoside salvage (purine metabolism) in Suillus luteus UH-Slu-Lm8-n1.
